# BnaAnng09570D targets

Organism: Brassica napus
Source: PlantRegMap
Method: promoter motif matches that lie in conserved elements or pass the FunTFBS conservation filter

Targets with a functional binding site (FunTFBS) (553):
BnaA01g00270D, BnaA01g00830D, BnaA01g01430D, BnaA01g03470D, BnaA01g04780D, BnaA01g05040D, BNAA01G06130D, BnaA01g06270D, BnaA01g06550D, BnaA01g12810D, BnaA01g14200D, BnaA01g15390D, BnaA01g15410D, BnaA01g16470D, BnaA01g16910D, BnaA01g19170D, BnaA01g22140D, BNAA01G25300D, BnaA01g27280D, BnaA01g33290D, BnaA01g36990D, BnaA02g01570D, BnaA02g04260D, BnaA02g10830D, BnaA02g11280D,
BnaA02g16050D, BnaA02g17370D, BnaA02g18230D, BnaA02g19900D, BnaA02g20620D, BnaA02g25610D, BnaA02g25620D, BnaA02g26600D, BnaA02g28460D, BnaA02g28470D, BnaA02g29450D, BnaA02g29460D, BnaA02g34210D, BnaA02g35830D, BnaA03g01870D, BnaA03g03630D, BnaA03g07800D, BnaA03g09050D, BnaA03g10420D, BnaA03g10540D, BnaA03g11090D, BnaA03g16400D, BnaA03g16430D, BnaA03g17740D, BnaA03g23950D,
BnaA03g26150D, BnaA03g32000D, BnaA03g32560D, BnaA03g35150D, BnaA03g35500D, BnaA03g38740D, BnaA03g40690D, BnaA03g41690D, BnaA03g43690D, BnaA03g48320D, BnaA03g50800D, BnaA03g51910D, BnaA03g52020D, BnaA03g52550D, BnaA03g54710D, BnaA03g54920D, BnaA03g55200D, BnaA03g55350D, BnaA03g58110D, BnaA04g00160D, BnaA04g02800D, BnaA04g04450D, BnaA04g05240D, BnaA04g06080D, BnaA04g07440D,
BnaA04g07550D, BnaA04g10700D, BnaA04g12680D, BnaA04g13490D, BnaA04g14690D, BnaA04g15260D, BnaA04g19600D, BnaA04g20960D, BnaA04g21330D, BnaA04g21340D, BnaA04g23490D, BnaA04g24420D, BnaA04g25830D, BnaA04g28530D, BnaA04g28540D, BnaA05g01340D, BnaA05g02750D, BnaA05g03950D, BnaA05g04890D, BnaA05g06570D, BnaA05g06940D, BnaA05g07120D, BnaA05g10640D, BnaA05g13520D, BnaA05g15260D,
BnaA05g19810D, BnaA05g22400D, BnaA05g25710D, BnaA05g25800D, BnaA05g32350D, BnaA05g32950D, BnaA05g33220D, BnaA05g33750D, BnaA05g33760D, BnaA05g34070D, BNAA05G35200D, BNAA05G35480D, BnaA05g35870D, BNAA06G01870D, BNAA06G02220D, BnaA06g04680D, BnaA06g06760D, BnaA06g07040D, BnaA06g08380D, BnaA06g09590D, BnaA06g10130D, BnaA06g10570D, BnaA06g11280D, BnaA06g14600D, BnaA06g15090D,
BnaA06g15120D, BnaA06g15330D, BnaA06g17130D, BnaA06g17280D, BnaA06g22030D, BnaA06g23710D, BnaA06g24590D, BnaA06g25520D, BnaA06g32210D, BnaA06g32520D, BnaA06g32530D, BnaA06g32770D, BnaA06g33950D, BnaA06g33960D, BnaA06g34100D, BnaA06g36840D, BnaA06g36940D, BnaA07g03990D, BnaA07g04010D, BnaA07g04630D, BnaA07g05040D, BnaA07g08800D, BnaA07g11930D, BnaA07g12830D, BnaA07g16540D,
BnaA07g18690D, BnaA07g19650D, BnaA07g19660D, BnaA07g20520D, BnaA07g22050D, BnaA07g23740D, BnaA07g26220D, BnaA07g27480D, BnaA07g27690D, BnaA07g27710D, BnaA07g29660D, BnaA07g30450D, BnaA07g32700D, BnaA07g34610D, BNAA08G01890D, BnaA08g06340D, BnaA08g08470D, BnaA08g10990D, BnaA08g12840D, BnaA08g13300D, BnaA08g14900D, BnaA08g15750D, BnaA08g16970D, BnaA08g19330D, BnaA08g19710D,
BnaA08g20870D, BnaA08g27120D, BnaA09g00840D, BnaA09g02000D, BnaA09g02560D, BnaA09g08490D, BnaA09g09010D, BnaA09g17590D, BnaA09g17990D, BnaA09g20700D, BnaA09g23120D, BnaA09g24060D, BnaA09g24070D, BnaA09g25140D, BnaA09g29080D, BnaA09g30770D, BnaA09g31400D, BnaA09g34020D, BnaA09g36180D, BnaA09g37710D, BnaA09g39750D, BnaA09g40160D, BnaA09g42300D, BnaA09g42780D, BnaA09g44550D,
BnaA09g45460D, BnaA09g48980D, BnaA09g52190D, BNAA09G54510D, BnaA09g54920D, BnaA09g56130D, BnaA10g00540D, BnaA10g00550D, BNAA10G00930D, BnaA10g03080D, BnaA10g03350D, BnaA10g03530D, BnaA10g06760D, BNAA10G09450D, BnaA10g09460D, BnaA10g10890D, BnaA10g12880D, BnaA10g13100D, BnaA10g15300D, BnaA10g15690D, BnaA10g16060D, BnaA10g17100D, BnaA10g17110D, BnaA10g17840D, BnaA10g19620D,
BnaA10g19700D, BnaA10g21240D, BnaA10g24870D, BnaA10g24880D, BNAA10G25700D, BnaA10g27050D, BnaA10g27650D, BnaA10g27770D, BnaA10g27950D, BnaA10g29410D, BnaAnng00950D, BnaAnng01240D, BnaAnng03830D, BnaAnng04840D, BnaAnng05730D, BnaAnng08220D, BnaAnng09040D, BnaAnng10400D, BnaAnng12110D, BnaAnng13840D, BnaAnng14250D, BnaAnng14820D, BnaAnng16380D, BnaAnng20180D, BnaC01g01180D,
BnaC01g01270D, BnaC01g04740D, BnaC01g07380D, BnaC01g07540D, BnaC01g10810D, BnaC01g13490D, BnaC01g13580D, BnaC01g16700D, BnaC01g17570D, BnaC01g17580D, BnaC01g17900D, BnaC01g18280D, BNAC01G18310D, BnaC01g18350D, BnaC01g19660D, BnaC01g20060D, BnaC01g20360D, BnaC01g20660D, BnaC01g21410D, BnaC01g21660D, BnaC01g21670D, BnaC01g21730D, BnaC01g25220D, BnaC01g27860D, BnaC01g28020D,
BnaC01g28030D, BnaC01g28610D, BnaC01g29450D, BnaC01g30620D, BnaC01g32000D, BnaC01g32190D, BnaC01g33510D, BnaC01g36000D, BnaC01g37370D, BnaC01g39810D, BnaC01g40020D, BnaC01g40080D, BnaC01g40380D, BnaC01g40800D, BnaC02g02700D, BnaC02g02720D, BnaC02g04620D, BnaC02g04660D, BnaC02g05140D, BnaC02g05420D, BnaC02g05430D, BnaC02g10140D, BnaC02g14880D, BnaC02g15020D, BnaC02g21480D,
BnaC02g23570D, BnaC02g34840D, BnaC02g37650D, BnaC02g39760D, BnaC02g40340D, BnaC02g46190D, BnaC02g48440D, BnaC03g00060D, BnaC03g02370D, BnaC03g03320D, BnaC03g03440D, BnaC03g03450D, BnaC03g06720D, BnaC03g09810D, BnaC03g11300D, BnaC03g11770D, BnaC03g12100D, BnaC03g12880D, BnaC03g13110D, BnaC03g13860D, BnaC03g17820D, BnaC03g19750D, BnaC03g19810D, BnaC03g21710D, BnaC03g21970D,
BnaC03g22210D, BnaC03g30890D, BNAC03G38210D, BnaC03g38350D, BnaC03g41280D, BnaC03g41290D, BnaC03g45540D, BNAC03G49810D, BnaC03g51850D, BnaC03g56290D, BnaC03g56640D, BnaC03g57070D, BnaC03g59010D, BNAC03G62430D, BnaC03g63800D, BnaC03g63870D, BnaC03g68250D, BnaC03g71360D, BnaC03g73230D, BnaC03g73590D, BnaC03g73710D, BnaC04g00920D, BnaC04g00930D, BnaC04g06100D, BnaC04g09070D,
BnaC04g11520D, BnaC04g11530D, BnaC04g13850D, BnaC04g14990D, BnaC04g17710D, BnaC04g24510D, BnaC04g25920D, BnaC04g26730D, BnaC04g27320D, BnaC04g27740D, BnaC04g29180D, BnaC04g29370D, BnaC04g29650D, BnaC04g38030D, BnaC04g40620D, BnaC04g40630D, BnaC04g45040D, BnaC04g45050D, BnaC04g45060D, BnaC04g46440D, BnaC04g47360D, BNAC04G48220D, BnaC04g52110D, BnaC04g52430D, BnaC04g53600D,
BnaC04g55770D, BnaC05g00620D, BnaC05g01110D, BnaC05g02110D, BnaC05g04730D, BnaC05g04960D, BnaC05g04970D, BnaC05g08410D, BnaC05g08690D, BnaC05g09350D, BnaC05g10970D, BnaC05g11750D, BNAC05G20180D, BNAC05G20190D, BnaC05g23210D, BnaC05g23220D, BnaC05g25420D, BnaC05g28700D, BNAC05G30800D, BnaC05g32810D, BnaC05g35670D, BnaC05g37520D, BnaC05g43460D, BnaC05g44850D, BnaC05g45470D,
BnaC05g46840D, BnaC05g47210D, BnaC05g48940D, BnaC05g49240D, BnaC05g50870D, BnaC06g00870D, BnaC06g01650D, BNAC06G05460D, BnaC06g07580D, BnaC06g08120D, BnaC06g08700D, BnaC06g11150D, BnaC06g14980D, BnaC06g17770D, BnaC06g18780D, BnaC06g19890D, BnaC06g20130D, BnaC06g20640D, BNAC06G21500D, BnaC06g21510D, BnaC06g25500D, BnaC06g28250D, BnaC06g29640D, BnaC06g29650D, BnaC06g29660D,
BnaC06g29670D, BnaC06g29680D, BnaC06g29690D, BnaC06g29980D, BnaC06g31170D, BnaC06g32860D, BnaC06g34750D, BnaC06g36340D, BnaC06g42900D, BnaC07g02610D, BnaC07g02730D, BnaC07g02740D, BnaC07g04140D, BnaC07g06700D, BnaC07g07620D, BnaC07g11450D, BnaC07g13890D, BnaC07g14300D, BnaC07g14910D, BnaC07g16030D, BnaC07g18550D, BnaC07g22600D, BnaC07g23720D, BnaC07g24180D, BnaC07g29260D,
BnaC07g30750D, BnaC07g32520D, BnaC07g32770D, BnaC07g32970D, BnaC07g32980D, BnaC07g40180D, BNAC07G43060D, BnaC07g49060D, BnaC07g49070D, BnaC08g01170D, BnaC08g07950D, BnaC08g09590D, BnaC08g13450D, BnaC08g15310D, BnaC08g16700D, BnaC08g19590D, BnaC08g20850D, BnaC08g24050D, BnaC08g24710D, BnaC08g24870D, BnaC08g24940D, BnaC08g25450D, BnaC08g27710D, BnaC08g36400D, BnaC08g36900D,
BnaC08g37250D, BnaC08g37490D, BnaC08g38860D, BnaC08g38870D, BnaC08g39210D, BnaC08g39300D, BnaC08g42320D, BnaC08g43280D, BnaC08g43510D, BnaC08g44740D, BnaC08g48630D, BnaC09g00220D, BnaC09g01430D, BnaC09g02920D, BnaC09g09790D, BnaC09g11400D, BnaC09g12150D, BnaC09g13740D, BnaC09g19360D, BNAC09G23040D, BnaC09g24320D, BnaC09g33560D, BnaC09g34350D, BnaC09g35910D, BNAC09G36810D,
BnaC09g37730D, BnaC09g40320D, BnaC09g41230D, BnaC09g43180D, BnaC09g43290D, BnaC09g46690D, BNAC09G47710D, BnaC09g48320D, BnaC09g49800D, BnaC09g49810D, BnaC09g50590D, BnaC09g52430D, BnaC09g54210D, BnaCnng00120D, BnaCnng01450D, BnaCnng03000D, BnaCnng05520D, BnaCnng05530D, BnaCnng06230D, BnaCnng11210D, BnaCnng11330D, BNACNNG13220D, BnaCnng13700D, BnaCnng15830D, BnaCnng18330D,
BnaCnng21880D, BnaCnng24900D, BnaCnng30750D, BnaCnng31900D, BnaCnng33590D, BnaCnng34680D, BnaCnng39660D, BnaCnng39920D, BnaCnng41510D, BnaCnng49030D, BnaCnng49500D, BnaCnng49640D, BnaCnng52290D, BnaCnng52510D, BnaCnng53220D, BnaCnng54050D, BnaCnng60350D, BnaCnng64530D, BnaCnng66640D, BnaCnng67410D, BnaCnng67420D, BnaCnng67510D, BnaCnng69370D, BnaCnng70760D, BnaCnng72190D,
BnaCnng74050D, BnaCnng76330D, BnaUnng01300D
